Pathway: RNA polymerase - Mycobacterium orygis
KEGG pathway mory03020
Organism: Mycobacterium orygis (Prokaryotes > Bacteria > Actinomycetota > Mycobacterium)
Genes are placed on KEGG's reference pathway by orthology. The organism may not use every step.
Only part of this genome's gene assignments is listed here.
Class: Genetic Information Processing > Transcription

Genes:
* MO_003615: DNA-directed RNA polymerase subunit alpha [K03040; EC 2.7.7.6]
* MO_000709: DNA-directed RNA polymerase subunit beta [K03043; EC 2.7.7.6]
* MO_000710: DNA-directed RNA polymerase subunit beta' [K03046; EC 2.7.7.6]
* rpoZ (MO_001496): DNA-directed RNA polymerase subunit omega [K03060; EC 2.7.7.6]
